A KEGG organism pathway
Organism: Mycoplasma leachii PG50 (Prokaryotes > Bacteria > Mycoplasmatota > Mycoplasma)
The steps and any description are KEGG's general ones. This genome's genes are matched to them by orthology.

Reactions
* Pantetheine 4'-phosphate <=> Dephospho-CoA. ATP + Pantetheine 4'-phosphate <=> Diphosphate + Dephospho-CoA (R03035, EC 2.7.7.3). Catalysed by pantetheine-phosphate adenylyltransferase: coaD (MSB_A0280).
* Dephospho-CoA => CoA. ATP + Dephospho-CoA <=> ADP + CoA (R00130, EC 2.7.1.24). Catalysed by dephospho-CoA kinase: coaE (MSB_A0095).
* CoA + Apo-[acyl-carrier protein] => Acyl-carrier protein + Adenosine 3',5'-bisphosphate. CoA + Apo-[acyl-carrier protein] <=> Adenosine 3',5'-bisphosphate + Acyl-carrier protein (R01625, EC 2.7.8.7). Catalysed by holo-[acyl-carrier protein] synthase: MSB_A0413.

This pathway is Pantothenate and CoA biosynthesis - Mycoplasma leachii PG50.
KEGG pathway mlc00770
Class: Metabolism > Metabolism of cofactors and vitamins
